EMBL GEMs Acinetobacter equi 114: Threonine and Lysine Metabolism
Organism: Acinetobacter equi 114
12 reactions and 16 genes.
The model file names no subsystems; reactions are grouped by the subsystem or pathway that their identifiers have in BiGG, VMH, KEGG or MetaCyc, so a group may be only a fragment of its pathway.

- L-Aspartate 4-semialdehyde + NADP+ + Phosphate <=> 4-Phospho-L-aspartate + H+ + NADPH in the cytosol. Aspartate-semialdehyde dehydrogenase (EC 1.2.1.11), encoded by WP_054580992.1.
- L-Aspartate + ATP <=> 4-Phospho-L-aspartate + ADP in the cytosol. Aspartate kinase (EC 2.7.2.4), encoded by WP_054582366.1.
- L-Allo-threonine + NADP+ <=> L-2-Amino-3-oxobutanoate + H+ + NADPH in the cytosol. L-allo-threonine dehydrogenase (EC 1.1.1.381), encoded by WP_054580818.1.
- L-Aspartate 4-semialdehyde + Pyruvate => 2,3-Dihydrodipicolinate + H+ + 2 H2O in the cytosol. Dihydrodipicolinate synthase, encoded by WP_054580732.1.
- 2,3-Dihydrodipicolinate + H+ + NADPH => NADP+ + 2,3,4,5-Tetrahydrodipicolinate in the cytosol. Dihydrodipicolinate reductase (NADPH) (EC 1.3.1.26), encoded by WP_054580622.1.
- H2O + Succinyl-CoA + 2,3,4,5-Tetrahydrodipicolinate => CoA + N-Succinyl-2-L-amino-6-oxoheptanedioate in the cytosol. Tetrahydrodipicolinate succinylase (EC 2.3.1.117), encoded by WP_054580010.1 or WP_054580614.1 or WP_054582396.1.
- 2-Oxoglutarate + N-Succinyl-LL-2,6-diaminoheptanedioate <=> L-Glutamate + N-Succinyl-2-L-amino-6-oxoheptanedioate in the cytosol. Succinyldiaminopimelate transaminase (EC 2.6.1.17), encoded by WP_054580440.1 or WP_054582188.1.
- ATP + L-Homoserine => ADP + H+ + O-Phospho-L-homoserine in the cytosol. Homoserine kinase (EC 2.7.1.39), encoded by WP_054580854.1.
- H2O + O-Phospho-L-homoserine => Phosphate + L-Threonine in the cytosol. Threonine synthase (EC 4.2.3.1), encoded by WP_054580486.1.
- H2O + N-Succinyl-LL-2,6-diaminoheptanedioate => LL-2,6-Diaminoheptanedioate + Succinate in the cytosol. Succinyl-diaminopimelate desuccinylase (EC 3.5.1.18), encoded by WP_054580640.1 or WP_054581334.1.
- LL-2,6-Diaminoheptanedioate <=> Meso-2,6-Diaminoheptanedioate in the cytosol. Diaminopimelate epimerase (EC 5.1.1.7), encoded by WP_054582475.1.
- Meso-2,6-Diaminoheptanedioate + H+ => CO2 + L-Lysine in the cytosol. Diaminopimelate decarboxylase (EC 4.1.1.20), encoded by WP_054582476.1.

Genes: WP_054580992.1, WP_054582366.1, WP_054580818.1, WP_054582476.1, WP_054582475.1, WP_054580622.1, WP_054580732.1, WP_054580854.1, WP_054580640.1, WP_054581334.1, WP_054580440.1, WP_054582188.1, WP_054580010.1, WP_054580614.1, WP_054582396.1, WP_054580486.1